L-phenylalanine biosynthesis in Flagellimonas aquimarina

Class: Amino-acid biosynthesis. Proteins placed by automatic annotation (unreviewed entries).

Sub-pathway: phenylpyruvate from prephenate
Step 1 of 1: prephenate dehydratase (EC 4.2.1.51). Genes: DKG77_13905 (A0A316KYT2)
  prephenate + H(+) = 3-phenylpyruvate + CO2 + H2O [RHEA:21648]
